L-tyrosine biosynthesis in Heyndrickxia sporothermodurans

Class: Amino-acid biosynthesis. Proteins placed by automatic annotation (unreviewed entries).

Sub-pathway: (4-hydroxyphenyl)pyruvate from prephenate (NAD(+) route)
Step 1 of 1: prephenate dehydrogenase (EC 1.3.1.12). Genes: B4102_2528 (A0A150LC14)
  prephenate + NAD(+) = 3-(4-hydroxyphenyl)pyruvate + CO2 + NADH [RHEA:13869]
